# Polyamine metabolism > polyamine conjugation > polyamine N-acetyltransferase (NATA)

Organism: Davidia involucrata
Source: MapMan bin assignment (PLAZA 5.0)

Genes assigned to this bin (2):
- Dinv00190
- Dinv36421

Identifier: 8.4.3
Parent bin: Polyamine metabolism > polyamine conjugation
